PlantSEED subsystem: Sucrose metabolism

Organism: Fragaria vesca. PlantSEED functional roles with their genes and reactions; genes were assigned by protein similarity to curated Arabidopsis enzymes.

UTP--glucose-1-phosphate uridylyltransferase (EC 2.7.7.9)
  genes: mrna03208.1-v1.0-hybrid, mrna31637.1-v1.0-hybrid
  UTP + H+ + Glucose-1-phosphate <=> PPi + UDP-glucose
Enolase (EC 4.2.1.11)
  genes: mrna07865.1-v1.0-hybrid, mrna13419.1-v1.0-hybrid, mrna30134.1-v1.0-hybrid, mrna26175.1-v1.0-hybrid
  2-Phospho-D-glycerate <=> H2O + Phosphoenolpyruvate
Pyruvate kinase (EC 2.7.1.40)
  genes: mrna10742.1-v1.0-hybrid, mrna13140.1-v1.0-hybrid, mrna23562.1-v1.0-hybrid, mrna30100.1-v1.0-hybrid, mrna01796.1-v1.0-hybrid, mrna29044.1-v1.0-hybrid, mrna18540.1-v1.0-hybrid, mrna01584.1-v1.0-hybrid, mrna00768.1-v1.0-hybrid
  ATP + Pyruvate <=> ADP + Phosphoenolpyruvate + H+
L-lactate dehydrogenase (EC 1.1.1.27)
  genes: mrna31759.1-v1.0-hybrid
  NAD + L-Lactate <=> NADH + Pyruvate + H+
Pyruvate decarboxylase (EC 4.1.1.1)
  genes: mrna13476.1-v1.0-hybrid, mrna29815.1-v1.0-hybrid, mrna07945.1-v1.0-hybrid
  Pyruvate + H+ => CO2 + Acetaldehyde
Alcohol dehydrogenase (EC 1.1.1.1)
  genes: mrna01839.1-v1.0-hybrid, mrna17840.1-v1.0-hybrid, mrna17846.1-v1.0-hybrid, mrna08569.1-v1.0-hybrid, mrna24025.1-v1.0-hybrid, mrna26302.1-v1.0-hybrid, mrna26301.1-v1.0-hybrid, mrna24967.1-v1.0-hybrid, mrna20698.1-v1.0-hybrid, mrna20702.1-v1.0-hybrid, mrna20700.1-v1.0-hybrid, mrna01573.1-v1.0-hybrid, mrna20697.1-v1.0-hybrid, mrna24968.1-v1.0-hybrid, mrna09243.1-v1.0-hybrid, mrna24970.1-v1.0-hybrid, mrna20696.1-v1.0-hybrid, mrna30068.1-v1.0-hybrid, mrna30069.1-v1.0-hybrid
  NAD + Ethanol <=> NADH + H+ + Acetaldehyde
2,3-bisphosphoglycerate-dependent phosphoglycerate mutase (EC 5.4.2.11)
  genes: mrna16364.1-v1.0-hybrid, mrna22089.1-v1.0-hybrid
  2-Phospho-D-glycerate <=> 3-Phosphoglycerate
2,3-bisphosphoglycerate-independent phosphoglycerate mutase (EC 5.4.2.12)
  genes: mrna03804.1-v1.0-hybrid, mrna16081.1-v1.0-hybrid, mrna13620.1-v1.0-hybrid
  2-Phospho-D-glycerate <=> 3-Phosphoglycerate
Phosphoglycerate kinase (EC 2.7.2.3)
  genes: mrna18538.1-v1.0-hybrid, mrna18539.1-v1.0-hybrid
  ATP + 3-Phosphoglycerate <=> ADP + 1,3-Bisphospho-D-glycerate
NAD-dependent glyceraldehyde-3-phosphate dehydrogenase (EC 1.2.1.12)
  genes: mrna18492.1-v1.0-hybrid, mrna26417.1-v1.0-hybrid, mrna31500.1-v1.0-hybrid
  NAD + Phosphate + Glyceraldehyde3-phosphate <=> NADH + H+ + 1,3-Bisphospho-D-glycerate
Hexokinase (EC 2.7.1.1)
  genes: mrna11313.1-v1.0-hybrid, mrna25718.1-v1.0-hybrid
  ATP + beta-D-Glucose <=> ADP + H+ + beta-D-Glucose 6-phosphate
  ATP + MANNOSE <=> ADP + H+ + D-mannose-6-phosphate
  ATP + alpha-D-Galactose <=> ADP + H+ + D-Galactose 1-phosphate
  ATP + alpha-D-Glucose <=> ADP + H+ + alpha-D-Glucose 6-phosphate
  ATP + beta-D-Fructose <=> ADP + H+ + beta-D-Fructose 6-phosphate
Glucose-6-phosphate isomerase (EC 5.3.1.9)
  genes: mrna12096.1-v1.0-hybrid, mrna15133.1-v1.0-hybrid
  beta-D-Glucose 6-phosphate <=> D-fructose-6-phosphate
  alpha-D-Glucose 6-phosphate <=> beta-D-Fructose 6-phosphate
Fructose-bisphosphate aldolase class I (EC 4.1.2.13)
  genes: mrna01653.1-v1.0-hybrid, mrna03643.1-v1.0-hybrid, mrna30154.1-v1.0-hybrid, mrna30155.1-v1.0-hybrid
  beta-D-Fructose 1,6-bisphosphate <=> Glycerone-phosphate + Glyceraldehyde3-phosphate
  Sedoheptulose 1,7-bisphosphate <=> Glycerone-phosphate + D-Erythrose4-phosphate
Triosephosphate isomerase (EC 5.3.1.1)
  genes: mrna07388.1-v1.0-hybrid, mrna26597.1-v1.0-hybrid
  Glyceraldehyde3-phosphate <=> Glycerone-phosphate
Phosphoglucomutase (EC 5.4.2.2)
  genes: mrna13359.1-v1.0-hybrid
  Glucose-1-phosphate <=> alpha-D-Glucose 6-phosphate
Sugar-terminal-phosphatase (EC 3.1.3.9/ EC 3.1.3.58)
  genes: mrna10532.1-v1.0-hybrid, mrna09016.1-v1.0-hybrid, mrna09017.1-v1.0-hybrid
  H2O + alpha-D-Glucose 6-phosphate => Phosphate + alpha-D-Glucose
Sucrose-phosphate synthase (EC 2.4.1.14)
  genes: mrna06523.1-v1.0-hybrid, mrna11606.1-v1.0-hybrid, mrna31122.1-v1.0-hybrid, mrna31164.1-v1.0-hybrid
  UDP-glucose + beta-D-Fructose 6-phosphate <=> UDP + H+ + 6-Phosphosucrose
Sucrose-phosphate phosphatase (EC 3.1.3.24)
  genes: mrna18142.1-v1.0-hybrid, mrna00357.1-v1.0-hybrid
  H2O + 6-Phosphosucrose => Phosphate + Sucrose
Sucrose alpha-glucosidase, alkaline/neutral invertase (EC 3.2.1.26)
  genes: mrna05019.1-v1.0-hybrid, mrna00239.1-v1.0-hybrid, mrna22002.1-v1.0-hybrid, mrna07792.1-v1.0-hybrid, mrna07379.1-v1.0-hybrid, mrna18695.1-v1.0-hybrid
  H2O + Sucrose => alpha-D-Glucose + beta-D-Fructose
Fructokinase (EC 2.7.1.4)
  genes: mrna13356.1-v1.0-hybrid, mrna19426.1-v1.0-hybrid, mrna17944.1-v1.0-hybrid, mrna07640.1-v1.0-hybrid, mrna21673.1-v1.0-hybrid, mrna21131.1-v1.0-hybrid, mrna31198.1-v1.0-hybrid
  ATP + beta-D-Fructose <=> ADP + H+ + beta-D-Fructose 6-phosphate
6-phosphofructokinase (EC 2.7.1.11)
  genes: mrna20738.1-v1.0-hybrid, mrna19855.1-v1.0-hybrid, mrna11348.1-v1.0-hybrid, mrna25699.1-v1.0-hybrid, mrna09021.1-v1.0-hybrid
  ATP + beta-D-Fructose 6-phosphate <=> ADP + H+ + beta-D-Fructose 1,6-bisphosphate
Fructose-1,6-bisphosphatase, type I (EC 3.1.3.11)
  genes: mrna08033.1-v1.0-hybrid, mrna18764.1-v1.0-hybrid
  H2O + beta-D-Fructose 1,6-bisphosphate <=> Phosphate + beta-D-Fructose 6-phosphate
Sucrose synthase (EC 2.4.1.13)
  genes: mrna12940.1-v1.0-hybrid, mrna11429.1-v1.0-hybrid, mrna07050.1-v1.0-hybrid, mrna31666.1-v1.0-hybrid, mrna11077.1-v1.0-hybrid
  UDP-glucose + beta-D-Fructose <=> UDP + H+ + Sucrose

Class: Carbohydrates

MetaCyc pathways covered: sucrose degradation II (sucrose synthase); pyruvate fermentation to lactate; glycolysis II (from fructose 6-phosphate); pyruvate fermentation to ethanol II; sucrose degradation III (sucrose invertase); sucrose biosynthesis I (from photosynthesis)